Photosynthesis > photophosphorylation > Cytb6/f to PS-I electron carriers > plastocyanin copper-protein (PetE)
Sequoiadendron giganteum, MapMan bin assignment (PLAZA 5.0)

Identifier: 1.1.3.1
Parent bin: Photosynthesis > photophosphorylation > Cytb6/f to PS-I electron carriers

Genes assigned to this bin (1):
- SEGI_02730
